One subsystem of Gut microbiome atlas model msp_1085, a genome-scale metabolic model of unclassified Oscillibacter (metagenomic species pangenome msp_1085): 8 reactions.
The model file names no subsystems; reactions are grouped by the subsystem or pathway that their identifiers have in BiGG, VMH, KEGG or MetaCyc, so a group may be only a fragment of its pathway.

1. 4-Hydroxybutanoate:NAD+ oxidoreductase, EC 1.1.1.61
   NADH + H+ + 4-Oxobutanoate => NAD + 4-Hydroxybutanoate  (cytosol)

2. acetyl-CoA: 4-hydroxybutanoate CoA transferase, EC 2.8.3.-
   Acetyl-CoA + 4-Hydroxybutanoate <=> Acetate + 4-Hydroxybutyryl-CoA  (cytosol)

3. 4-hydroxybutyryl-CoA dehydratase, EC 4.2.1.120
   4-Hydroxybutyryl-CoA <=> H2O + 3-Butenoyl-CoA  (cytosol)

4. Vinylacetyl-CoA delta3-delta2-isomerase, EC 5.3.3.3
   3-Butenoyl-CoA <=> Crotonyl-CoA  (cytosol)

5. ATP:butyrate 1-phosphotransferase, EC 2.7.2.7
   ADP + Butanoylphosphate => ATP + H+ + Butyrate  (cytosol)

6. (S,S)-Butane-2,3-diol:NAD+ oxidoreductase, EC 1.1.1.76
   NADH + H+ + ACTN => NAD + (S,S)-2,3-Butanediol  (cytosol)

7. rxn02527, EC 1.1.1.-
   NADH + H+ + Butanal => NAD + n-Butanol  (cytosol)

8. rxn02528, EC 1.1.1.-
   NADPH + H+ + Butanal <=> NADP + n-Butanol  (cytosol)

Subsystem: Butanoate metabolism